One subsystem of Path2Models BMID000000140479, a genome-scale metabolic model of Pyrobaculum calidifontis (strain JCM 11548 / VA1): 3 reactions and 3 genes.
The model assigns no subsystems; reactions are grouped by the KEGG pathway of their KEGG reaction, so a group may be only a fragment of its pathway. Arrows are two-way because the pipeline did not curate directions.

1. retinol:NAD+ oxidoreductase, EC 1.1.1.1, 1.1.1.105
   H(+) + NADH(2-) + retinal <-> all-trans-retinol + NAD(+)  (intracellular)
   Genes: PCAL_RS06955 or PCAL_RS08380

2. retinol: NADP+ oxidoreductase, EC 1.1.1.-, 1.1.1.105, 1.1.1.300
   H(+) + retinal + NADPH <-> all-trans-retinol + NADP(+)  (intracellular)
   Genes: PCAL_RS06955 or PCAL_RS08380

3. Retinal:oxygen oxidoreductase, EC 1.2.3.1, 1.2.3.11
   H2O + dioxygen + retinal <-> H(+) + hydrogen peroxide + retinoate  (intracellular)
   Genes: MetaCyc_GIX2_907_MONOMER

Subsystem: Retinol metabolism